NAD(+) biosynthesis in Candidatus Neoehrlichia procyonis str. RAC413

Class: Cofactor biosynthesis. Proteins placed by automatic annotation (unreviewed entries).

Sub-pathway: quinolinate from iminoaspartate
Step 1 of 1: quinolinate synthase (EC 2.5.1.72). Genes: nadA (NLO413_0756, A0A0F3NNM2)
  iminosuccinate + dihydroxyacetone phosphate = quinolinate + phosphate + 2 H2O + H(+) [RHEA:25888]

Sub-pathway: nicotinate D-ribonucleotide from quinolinate
Step 1 of 1: nicotinate-nucleotide diphosphorylase (carboxylating) (EC 2.4.2.19). Genes: nadC (NLO413_0766, A0A0F3NNN4)
  nicotinate beta-D-ribonucleotide + CO2 + diphosphate = quinolinate + 5-phospho-alpha-D-ribose 1-diphosphate + 2 H(+) [RHEA:12733]

Sub-pathway: deamido-NAD(+) from nicotinate D-ribonucleotide
Step 1 of 1: nicotinate-nucleotide adenylyltransferase (EC 2.7.7.18). Genes: nadD (NLO413_0044, A0A0F3NKV6)
  nicotinate beta-D-ribonucleotide + ATP + H(+) = deamido-NAD(+) + diphosphate [RHEA:22860]

Sub-pathway: NAD(+) from deamido-NAD(+) (L-Gln route)
Step 1 of 1: NAD(+) synthase (glutamine-hydrolyzing) (EC 6.3.5.1). Genes: nadE (NLO413_0027, A0A0F3NLV0)
  deamido-NAD(+) + L-glutamine + ATP + H2O = L-glutamate + AMP + diphosphate + NAD(+) + H(+) [RHEA:24384]
